MapMan bin: RNA processing > RNA quality control Exon Junction complex (EJC) > peripheral components > UPF2 component
Species: Galdieria sulphuraria
Database: MapMan bin assignment (Mercator4 X4, Ensembl Plants 39)
Identifier: 16.3.2.2
Parent bin: RNA processing > RNA quality control Exon Junction complex (EJC) > peripheral components

Genes assigned to this bin (1):
- Gasu_25980 (RNA-binding protein)
